Multi-process regulation > phosphatidylinositol and inositol phosphate system > biosynthesis > inositol phosphate kinase activities
Cucumis sativus L., MapMan bin assignment (PLAZA 5.0)

Identifier: 27.5.1.5
Parent bin: Multi-process regulation > phosphatidylinositol and inositol phosphate system > biosynthesis
Child terms with annotated genes: Multi-process regulation > phosphatidylinositol and inositol phosphate system > biosynthesis > inositol phosphate kinase activities > inositol pentakisphosphate kinase (IPK1) (2); Multi-process regulation > phosphatidylinositol and inositol phosphate system > biosynthesis > inositol phosphate kinase activities > inositol polyphosphate multikinase (IPK2) (1); Multi-process regulation > phosphatidylinositol and inositol phosphate system > biosynthesis > inositol phosphate kinase activities > inositol polyphosphate kinase (ITPK) (5); Multi-process regulation > phosphatidylinositol and inositol phosphate system > biosynthesis > inositol phosphate kinase activities > inositol trisphosphate kinase (ITPK4) (1); Multi-process regulation > phosphatidylinositol and inositol phosphate system > biosynthesis > inositol phosphate kinase activities > bifunctional inositol pyrophosphate kinase and phosphatase (VIP) (2)

Multi-process regulation > phosphatidylinositol and inositol phosphate system > biosynthesis > inositol phosphate kinase activities > inositol pentakisphosphate kinase (IPK1) (2):
CsaV3_2G028930, CsaV3_3G045400

Multi-process regulation > phosphatidylinositol and inositol phosphate system > biosynthesis > inositol phosphate kinase activities > inositol polyphosphate multikinase (IPK2) (1):
CsaV3_4G002480

Multi-process regulation > phosphatidylinositol and inositol phosphate system > biosynthesis > inositol phosphate kinase activities > inositol polyphosphate kinase (ITPK) (5):
- CsaV3_2G036580
- CsaV3_2G036570
- CsaV3_3G001540
- CsaV3_3G048980
- CsaV3_2G030590

Multi-process regulation > phosphatidylinositol and inositol phosphate system > biosynthesis > inositol phosphate kinase activities > inositol trisphosphate kinase (ITPK4) (1):
CsaV3_7G007200

Multi-process regulation > phosphatidylinositol and inositol phosphate system > biosynthesis > inositol phosphate kinase activities > bifunctional inositol pyrophosphate kinase and phosphatase (VIP) (2):
CsaV3_5G037840, CsaV3_5G037850
